L-ascorbate biosynthesis in Streptosporangium minutum

Class: Cofactor biosynthesis. Proteins placed by automatic annotation (unreviewed entries).

Other members. Genes: CA984_13280 (A0A243RPF6)
